Alkbh2
Organism: Mus musculus (translated from human by orthology)
Identifier: Q6P6J4
Protein name: DNA oxidative demethylase ALKBH2

Regulation collected from pathway and interaction resources:
- E2f4 (Transcription factor E2F4) regulates transcription of Alkbh2 [HTRIdb; PMID 17531812]
- Tp53 (Cellular tumor antigen p53) induces transcription of Alkbh2 [ARACNe-GTEx, TRRUST, DoRothEA confidence D; PMID 20661249]